A KEGG organism pathway
Organism: Halobacillus shinanisalinarum (Prokaryotes > Bacteria > Bacilli > Halobacillus)
Genes are placed on KEGG's reference pathway by orthology. The organism may not use every step.

Reaction sequence 1
Step 1: L-Glutamate => N-Acetyl-L-glutamate. Acetyl-CoA + L-Glutamate <=> CoA + N-Acetyl-L-glutamate (R00259, EC 2.3.1.1). Catalysed by glutamate N-acetyltransferase / amino-acid N-acetyltransferase: argJ (MUO14_10525).
Step 2: N-Acetyl-L-glutamate => N-Acetyl-L-glutamate 5-phosphate. ATP + N-Acetyl-L-glutamate <=> ADP + N-Acetyl-L-glutamate 5-phosphate (R02649, EC 2.7.2.8). Catalysed by acetylglutamate kinase: argB (MUO14_10520).
Step 3: N-Acetyl-L-glutamate 5-phosphate => N-Acetyl-L-glutamate 5-semialdehyde. N-Acetyl-L-glutamate 5-semialdehyde + Orthophosphate + NADP+ <=> N-Acetyl-L-glutamate 5-phosphate + NADPH + H+ (R03443, EC 1.2.1.38). Catalysed by N-acetyl-gamma-glutamyl-phosphate reductase: argC (MUO14_10530).
Step 4: N-Acetyl-L-glutamate 5-semialdehyde => N-Acetylornithine. N-Acetylornithine + 2-Oxoglutarate <=> N-Acetyl-L-glutamate 5-semialdehyde + L-Glutamate (R02283, EC 2.6.1.11). Catalysed by acetylornithine/N-succinyldiaminopimelate aminotransferase: MUO14_10515.
Step 5: N-Acetylornithine <=> L-Ornithine. N-Acetylornithine + L-Glutamate <=> L-Ornithine + N-Acetyl-L-glutamate (R02282, EC 2.3.1.35). Catalysed by glutamate N-acetyltransferase / amino-acid N-acetyltransferase: argJ.

Reaction sequence 2
Step 1: Carbamoyl phosphate + L-Ornithine => L-Citrulline. Carbamoyl phosphate + L-Ornithine <=> Orthophosphate + L-Citrulline (R01398, EC 2.1.3.3). Catalysed by ornithine carbamoyltransferase: argF (MUO14_10500).
Step 2: L-Citrulline + L-Aspartate => N-(L-Arginino)succinate. ATP + L-Citrulline + L-Aspartate <=> AMP + Diphosphate + N-(L-Arginino)succinate (R01954, EC 6.3.4.5). Catalysed by argininosuccinate synthase: MUO14_19405.
Step 3: N-(L-Arginino)succinate => L-Arginine + Fumarate. N-(L-Arginino)succinate <=> Fumarate + L-Arginine (R01086, EC 4.3.2.1). Catalysed by argininosuccinate lyase: argH (MUO14_06470), argH (MUO14_15315), argH (MUO14_19410).

Reaction sequence 3 (genes listed for only part of it)
Step 1: Ammonia => L-Glutamine. ATP + L-Glutamate + Ammonia <=> ADP + Orthophosphate + L-Glutamine (R00253, EC 6.3.1.2). Catalysed by glutamine synthetase: glnA (MUO14_18905), glnA (MUO14_23915).
Step 2: L-Glutamine => Carbamoyl phosphate. 2 ATP + L-Glutamine + HCO3- + H2O <=> 2 ADP + Orthophosphate + L-Glutamate + Carbamoyl phosphate (R00575, EC 6.3.5.5). Catalysed by carbamoyl-phosphate synthase large subunit: MUO14_10505; carbamoyl-phosphate synthase small subunit: MUO14_10510, MUO14_22395.
Step 3: Carbamoyl phosphate => L-Citrulline. Reaction R01398 (argF), as in step 1 of reaction sequence 2.
Step 4: L-Citrulline => N-(L-Arginino)succinate. Reaction R01954 (MUO14_19405), as in step 2 of reaction sequence 2.
Step 5: N-(L-Arginino)succinate => L-Arginine. Reaction R01086 (argH), as in step 3 of reaction sequence 2.
Step 6: L-Arginine => CO2 + Ammonia. Reaction R13308. No gene is listed for this step.

Further reactions
L-Arginine => L-Ornithine + Urea. L-Arginine + H2O <=> L-Ornithine + Urea (R00551, EC 3.5.3.1). Catalysed by arginase: rocF (MUO14_13415).
L-Glutamate <=> Ammonia. L-Glutamate + NAD+ + H2O <=> 2-Oxoglutarate + Ammonia + NADH + H+ (R00243, EC 1.4.1.2, 1.4.1.3). Catalysed by glutamate dehydrogenase: MUO14_00915, MUO14_01290, MUO14_16320; glutamate dehydrogenase (NAD(P)+): MUO14_15180, MUO14_18500.
L-Glutamate <=> Ammonia. L-Glutamate + NADP+ + H2O <=> 2-Oxoglutarate + Ammonia + NADPH + H+ (R00248, EC 1.4.1.3). Catalysed by glutamate dehydrogenase (NAD(P)+): MUO14_15180, MUO14_18500.
L-Arginine <=> L-Citrulline. 2 L-Arginine + 3 Reduced flavodoxin + 4 Oxygen <=> 2 L-Citrulline + 2 Nitric oxide + 3 Oxidized flavodoxin + 4 H2O (R11711, EC 1.14.14.47). Catalysed by nitric-oxide synthase, bacterial: MUO14_14480.
L-Glutamine => Ammonia. L-Glutamine + H2O <=> L-Glutamate + Ammonia (R00256, EC 3.5.1.2, 6.3.5.5). Catalysed by glutaminase: glsA (MUO14_13885), glsA (MUO14_22045); carbamoyl-phosphate synthase large subunit: MUO14_10505; carbamoyl-phosphate synthase small subunit: MUO14_10510, MUO14_22395; phosphoribosylformylglycinamidine synthase subunit PurQ / glutaminase: purQ (MUO14_16090).
Urea => Ammonia + HCO3-. Urea + 2 H2O <=> HCO3- + 2 Ammonia (R13420, EC 3.5.1.5). Catalysed by urease subunit alpha: ureC (MUO14_07370); urease subunit beta: MUO14_07375; urease subunit gamma: ureA (MUO14_07380).
2-Oxoglutarate => L-Glutamate. L-Aspartate + 2-Oxoglutarate <=> Oxaloacetate + L-Glutamate (R00355, EC 2.6.1.1). Catalysed by aspartate aminotransferase: MUO14_00650.

The pathway described above: Arginine biosynthesis - Halobacillus shinanisalinarum
KEGG pathway hshi00220
Class: Metabolism > Amino acid metabolism

Modules complete in this genome
Ornithine biosynthesis, glutamate => ornithine (M00028)
Arginine biosynthesis, ornithine => arginine (M00844)
